chlorophyll a degradation I

Organism: Panicum virgatum
Source: SwitchgrassCyc enzyme list, placed on PMN pathways by enzyme name (computationally predicted pathway/genome database)

Identifier: PWY-5098
Pathway class: Chlorophyll a Degradation
Evidence in the reference record: computational

Summary (from the reference record of this pathway):
General Information: Chlorophyll degradation, corresponding to the loss of green color, is an integral part of leaf senescence and fruit ripening [PMID 16113212, 15012204, 10767575, 12675736]. Chlorophyll degradation occurs in plastids and is divided into early steps which are common to all plants and lead to the production of a colourless, blue-fluorescing intermediate (primary fluorescent chlorophyll catabolite or pFCC) via the formation of a red chlorophyll catabolite (RCC). The final steps of chlorophyll catabolism are species-specific and involve a diversity of modifications of pFCC before the catabolites are finally stored in the vacuole in the form of NCCs [PMID 15012204, 16448336]. NCCs share a common tetrapyrrolic skeleton with an oxygenolytically opened porphyrin macrocycle, with peripheral, species-specific modification at several side chains within different NCCs. The final conversion of modified FCCs to NCCs is a non-enzymatic reaction catalyzed by the acidic vacuolar pH. Enzymatic steps: One of the first step of chlorophyll degradation is dephytylation, or removal of the phytol moiety of the compound. A substantial portion of this phytol remains esterified with fatty acids and with acetic acid, whilst the rest is photooxidatively converted into various isoprenoid compounds. This step is catalyzed by chlorophyllases which have been described in several plants species (for review see [PMID 16448336]) and acts primarily on chlorophyll a. The second enzyme of the pathway, Mg dechelatase, remains elusive. This enzyme catalyzes the release of Mg2+ from chlorophyllide a in exchange from two protons to form pheophorbide a. Since the purification of the protein has been unsuccessful and has led to the detection of a low-molecular-weight compound rather than a protein, the removal of Mg2+ from chlorophyllide a has been postulated to be performed by a 'Mg-dechelating substance', or MCS. It is uncertain whether MCS represents an active cofactor of Mg-dechelatase. The structure of either Mg-dechelatase or MCS remains to be determined [PMID 16448336]. The next two steps are decisive in the loss of green colour. The ring-opening of, and production of the first identifiable colourless product pFCC from pheophorbide a requires two proteins from gerontoplasts membranes and stroma. Opening of the ring through oxygenolysis of pheophorbide a is catalyzed by the membrane-localized, nonheme iron-containing monooxygenase, pheophorbide a oxygenase (PaO) which yields red bilin RCC. This compound is channeled to RCCR which further reduces it to form pFCC. Both enzymes use reduced ferredoxin as immediate electron donor[PMID 15012204].

Reaction steps:
1. chlorophyll a + H2O => H+ + chlorophyllide a + phytol (EC 3.1.1.14; RXN-7738)
   enzyme: Chlorophyllase, encoded by Pavir.6NG360133, Pavir.2KG265632, Pavir.9KG196100, Pavir.2NG361900, Pavir.2NG361800, Pavir.9NG316773
2. chlorophyllide a + 2 H+ => pheophorbide a + Mg2+ (EC 4.99.1.10; RXN-7739)
   no enzyme is linked to this step in the database
3. pheophorbide a + dioxygen + 2 reduced ferredoxin [iron-sulfur] cluster + 2 H+ => epoxypheophorbide a + H2O + 2 oxidized ferredoxin [iron-sulfur] cluster (RXN-17252)
   enzyme: pheophorbide a oxygenase, encoded by Pavir.9NG066064, Pavir.1NG511400, Pavir.9KG406018, Pavir.9KG406159, Pavir.9KG405877, Pavir.9KG586900, Pavir.1KG531700, Pavir.9NG065991, Pavir.9NG749700, Pavir.9NG065772
4. epoxypheophorbide a + H2O => red chlorophyll catabolite (RXN-17253; spontaneous)
5. red chlorophyll catabolite + 2 reduced ferredoxin [iron-sulfur] cluster + 2 H+ => primary fluorescent chlorophyll catabolite + 2 oxidized ferredoxin [iron-sulfur] cluster (EC 1.3.7.12; RXN-7741)
   enzyme: red chlorophyll catabolite reductase, encoded by Pavir.9NG407200, Pavir.9KG265900, Pavir.9NG407400
6. pheophorbide a + H2O + H+ => pyropheophorbide a + methanol + CO2 (EC 3.1.1.82; 3.1.1.82-RXN)
   enzyme: pheophorbidase, encoded by Pavir.6NG013100, Pavir.6KG008000
   follows step 2

Genes (21): Pavir.6NG360133, Pavir.2KG265632, Pavir.9KG196100, Pavir.2NG361900, Pavir.2NG361800, Pavir.9NG316773, Pavir.9NG066064, Pavir.1NG511400, Pavir.9KG406018, Pavir.9KG406159, Pavir.9KG405877, Pavir.9KG586900, Pavir.1KG531700, Pavir.9NG065991, Pavir.9NG749700, Pavir.9NG065772, Pavir.9NG407200, Pavir.9KG265900, Pavir.9NG407400, Pavir.6NG013100, Pavir.6KG008000
